# Protein homeostasis > protein quality control > ribosome-associated chaperone activities

Organism: Oryza alta
Source: MapMan bin assignment (PLAZA 5.0)

Protein homeostasis > protein quality control > ribosome-associated chaperone activities > NAC chaperone heterodimer (14):
- GWHGAZTO061409
- GWHGAZTO006864
- GWHGAZTO083412
- GWHGAZTO077482
- GWHGAZTO000214
- GWHGAZTO030603
- GWHGAZTO059194
- GWHGAZTO034501
- GWHGAZTO083410
- GWHGAZTO027622
- GWHGAZTO009061
- GWHGAZTO021848
- GWHGAZTO083411
- GWHGAZTO021714

Protein homeostasis > protein quality control > ribosome-associated chaperone activities > co-chaperone (Jjj1) (2):
- GWHGAZTO015183
- GWHGAZTO067027

Protein homeostasis > protein quality control > ribosome-associated chaperone activities > co-chaperone (ZRF) (2):
GWHGAZTO029143, GWHGAZTO078827

Identifier: 19.1.2
Parent bin: Protein homeostasis > protein quality control
Child terms with annotated genes: Protein homeostasis > protein quality control > ribosome-associated chaperone activities > NAC chaperone heterodimer (14); Protein homeostasis > protein quality control > ribosome-associated chaperone activities > co-chaperone (Jjj1) (2); Protein homeostasis > protein quality control > ribosome-associated chaperone activities > co-chaperone (ZRF) (2)
